Thiamine diphosphate biosynthesis in Barnesiella viscericola DSM 18177

Class: Cofactor biosynthesis. Proteins placed by automatic annotation (unreviewed entries).

Sub-pathway: thiamine phosphate from 4-amino-2-methyl-5-diphosphomethylpyrimidine and 4-methyl-5-(2-phosphoethyl)-thiazole
Step 1 of 1: thiamine phosphate synthase (EC 2.5.1.3). Genes: thiE (BARVI_00280, W0EL77)
  4-methyl-5-(2-phosphooxyethyl)-thiazole + 4-amino-2-methyl-5-(diphosphooxymethyl)pyrimidine + H(+) = thiamine phosphate + diphosphate [RHEA:22328]
  2-[(2R,5Z)-2-carboxy-4-methylthiazol-5(2H)-ylidene]ethyl phosphate + 4-amino-2-methyl-5-(diphosphooxymethyl)pyrimidine + 2 H(+) = thiamine phosphate + CO2 + diphosphate [RHEA:47844]
  2-(2-carboxy-4-methylthiazol-5-yl)ethyl phosphate + 4-amino-2-methyl-5-(diphosphooxymethyl)pyrimidine + 2 H(+) = thiamine phosphate + CO2 + diphosphate [RHEA:47848]

Sub-pathway: thiamine diphosphate from thiamine phosphate
Step 1 of 1: thiamine-phosphate kinase (EC 2.7.4.16). Genes: thiL (BARVI_04050, W0ESK3)
  thiamine phosphate + ATP = thiamine diphosphate + ADP [RHEA:15913]

Not placed at a step:
Member: phosphomethylpyrimidine synthase (EC 4.1.99.17). Genes: thiC (BARVI_00270, W0EL07)
  5-amino-1-(5-phospho-beta-D-ribosyl)imidazole + S-adenosyl-L-methionine = 4-amino-2-methyl-5-(phosphooxymethyl)pyrimidine + CO + 5'-deoxyadenosine + formate + L-methionine + 3 H(+) [RHEA:24840]
Member: thiazole synthase (EC 2.8.1.10). Genes: thiG (BARVI_00275, W0ER01)
  [ThiS sulfur-carrier protein]-C-terminal-Gly-aminoethanethioate + 2-iminoacetate + 1-deoxy-D-xylulose 5-phosphate = [ThiS sulfur-carrier protein]-C-terminal Gly-Gly + 2-[(2R,5Z)-2-carboxy-4-methylthiazol-5(2H)-ylidene]ethyl phosphate + 2 H2O + H(+) [RHEA:26297]
